Peptidyl-diphthamide biosynthesis in Vanessa tameamea

Class: Protein modification. Proteins placed by automatic annotation (unreviewed entries).

Member: diphthine--ammonia ligase (EC 6.3.1.14). Genes: LOC113399662 (A0A8B8IC53)
  diphthine-[translation elongation factor 2] + NH4(+) + ATP = diphthamide-[translation elongation factor 2] + AMP + diphosphate + H(+) [RHEA:19753]
Member: 2-(3-amino-3-carboxypropyl)histidine synthase (EC 2.5.1.108). Genes: LOC113404583 (A0A8B8IXG4)
  L-histidyl-[translation elongation factor 2] + S-adenosyl-L-methionine = 2-[(3S)-amino-3-carboxypropyl]-L-histidyl-[translation elongation factor 2] + S-methyl-5'-thioadenosine + H(+) [RHEA:36783]
Member: diphthine methyl ester synthase (EC 2.1.1.314). Genes: LOC113399317 (A0A8B8IDB7)
  2-[(3S)-amino-3-carboxypropyl]-L-histidyl-[translation elongation factor 2] + 4 S-adenosyl-L-methionine = diphthine methyl ester-[translation elongation factor 2] + 4 S-adenosyl-L-homocysteine + 3 H(+) [RHEA:42652]
Other members. Genes: LOC113398280 (A0A8B8I6K7)
